Lipoprotein biosynthesis (signal peptide cleavage) in Lysobacter spongiicola DSM 21749

Class: Protein modification. Proteins placed by automatic annotation (unreviewed entries).

Other members. Genes: lspA (SAMN02745674_00592, A0A1T4MU63)
